Aromatic amino acid biosynthesis in Yersinia pestis CO92

Genome GCF_000009065.1 (Gammaproteobacteria); 17 of 23 orthologous groups present.

- AroG1, 3-deoxy-D-arabino-heptulosonate 7-phosphate (DAHP) synthase (COG0722; EC 2.5.1.54): YPO_RS06655 (WP_002210744.1, 338 aa), YPO_RS06670 (WP_002210745.1, 41 aa), YPO_RS13065 (WP_002211815.1, 348 aa), YPO_RS17370 (WP_002228238.1, 356 aa)
- AroB, 3-dehydroquinate synthetase (COG0337; EC 4.2.3.4): YPO_RS01770 (WP_002208898.1, 362 aa)
- AroQ, 3-dehydroquinate dehydratase (COG0757; EC 4.2.1.10): YPO_RS19300 (WP_002210071.1, 150 aa)
- AroE, Shikimate 5-dehydrogenase (COG0169; EC 1.1.1.25): YPO_RS02235 (WP_002209026.1, 273 aa), YPO_RS09045 (WP_002215853.1, 272 aa)
- AroK, Shikimate kinase (COG0703; EC 2.7.1.71): YPO_RS01765 (WP_002208899.1, 173 aa), YPO_RS16995 (WP_002208693.1, 174 aa)
- AroA, 5-enolpyruvylshikimate-3-phosphate synthase (COG0128; EC 2.5.1.19): YPO_RS07940 (WP_002211325.1, 428 aa)
- AroC, Chorismate synthase (COG0082; EC 4.2.3.5): YPO_RS14750 (WP_002209711.1, 361 aa)
- PheA, Chorismate mutase (COG1605; EC 5.4.99.5): YPO_RS07755 (WP_002211366.1, 186 aa), YPO_RS17365 (WP_002209465.1, 373 aa)
- PheA2, Prephenate dehydratase (COG0077; EC 4.2.1.51): YPO_RS17360 (WP_002209466.1, 72 aa)
- TyrA, Prephenate dehydrogenase (COG0287; EC 1.3.1.12): YPO_RS17365 (WP_002209465.1, 373 aa)
- TrpE, Anthranilate/para-aminobenzoate synthases component I (COG0147): YPO_RS09850 (WP_002211081.1, 458 aa), YPO_RS10565 (WP_000703040.1, 434 aa), YPO_RS10875 (WP_002211277.1, 534 aa), YPO_RS12045 (WP_002228454.1, 520 aa)
- PabA, Anthranilate/para-aminobenzoate synthase component II (glutamine amidotransferase) (COG0512): YPO_RS01855 (WP_002212294.1, 191 aa)
- TrpD, Anthranilate phosphoribosyltransferase glycosyltransferase domain (COG0547; EC 2.4.2.18): YPO_RS13600 (WP_002210242.1, 319 aa)
- TrpF, Phosphoribosylanthranilate isomerase (COG0135; EC 5.3.1.24): YPO_RS12030 (WP_002210632.1, 475 aa)
- TrpC, Indole-3-glycerol phosphate synthase (COG0134; EC 4.1.1.48): YPO_RS12030 (WP_002210632.1, 475 aa)
- TrpA, Tryptophan synthase alpha chain (COG0159; EC 4.2.1.20): YPO_RS12020 (WP_002210634.1, 268 aa)
- TrpB, Tryptophan synthase beta chain (COG0133; EC 4.2.1.20): YPO_RS12025 (WP_002210633.1, 396 aa)
Not found in this genome: AroGA (COG2876), AroG2 (COG3200), AroD (COG0710), AroK2 (COG1685), AroH (COG4401), TrpB2 (COG1350)
